Organism: Zea mays
Source: CornCyc table of 20230103 (computationally predicted pathway/genome database)

Reaction steps:
1. 2 glutathione + an oxidized glutaredoxin => glutathione disulfide + a reduced glutaredoxin (EC 1.8.4; spontaneous)
2. a protein with a disulfide bond + a reduced glutaredoxin => a protein with reduced L-cysteine residues + an oxidized glutaredoxin (EC 1.8.4)
   enzyme: enzyme, encoded by Zm00001eb117420, Zm00001eb141960, Zm00001eb165740, Zm00001eb218540, Zm00001eb343720, Zm00001eb410450, Zm00001eb410480

Genes (7): Zm00001eb117420, Zm00001eb141960, Zm00001eb165740, Zm00001eb218540, Zm00001eb343720, Zm00001eb410450, Zm00001eb410480

This is the pathway glutathione-glutaredoxin redox reactions

Identifier: GLUT-REDOX-PWY
Pathway class: Reductant Biosynthesis
Evidence in the reference record: experimental

Summary (from the reference record of this pathway):
General background Thiols play several major roles in the cell; they help maintain the redox balance, keep a reduced environment, fight reactive oxygen and nitrogen species, and they are involved in the detoxification of many other toxins and stress-inducing factors (see glutathione-mediated detoxification ). In most organisms, the major thiol is the tripeptide glutathione (γ-Glu-Cys-Gly, known as GSH). Most of the glutathione pool is kept in its reduced form. For example, in E. coli, the ratio of reduced to oxidized glutathione is 200:1[PMID 11544348]. The functionality of GSH largely depends on its being in a reduced form. About this pathway Oxidative damage to proteins often results in the formation of mixed disulfides within the polypetides. A primary defense against this damage is mediated by the action of GSH-dependent thiol-disulfide oxidoreductases, also called thioltransferases and best known as glutaredoxins (Grx). These proteins reduce the protein disulfide groups back to their native form [PMID 9571241]. Functional glutaredoxins have been identified in poplar. In vitro assays have confirmed the ability of at least one poplar Grx to can transfer electrons to selected enzymes [PMID 12626113] and GSH and glutathione reductase are added to these reactions to maintain a pool of reduced glutaredoxin [PMID 14675753]. The glutaredoxins, which are oxidized during this process, are reduced back to active form with electrons that are donated by reduced GSH molecules. In this reaction, two molecules of the reduced form GSH are oxidized, condensing into the single molecule glutathione disulfide. The disulfide is reduced back into two individual GSH molecules by the action of the enzyme glutathione reductase. Protein structure determination experiments provide evidence that poplar Grx binds to GSH [PMID 12777768, 17460036]. Another redox cycle involving glutathione, which is found in eukaryotic organisms, is described in glutathione-peroxide redox reactions.
